One subsystem of EMBL GEMs Lactobacillus acetotolerans NBRC 13120, a genome-scale metabolic model of Lactobacillus acetotolerans NBRC 13120: 4 reactions and 4 genes.
The model file names no subsystems; reactions are grouped by the subsystem or pathway that their identifiers have in BiGG, VMH, KEGG or MetaCyc, so a group may be only a fragment of its pathway.

reaction | equation | compartment | EC | gene rule | PMID
Alanine racemase | L-Alanine <=> D-Alanine | cytosol | 5.1.1.1 | WP_060459184.1 | -
L-alanine transaminase | 2-Oxoglutarate + L-Alanine <=> L-Glutamate + Pyruvate | cytosol | 2.6.1.2 | WP_060459429.1 | -
Asparagine synthase (glutamine-hydrolysing) | L-Aspartate + ATP + L-Glutamine + H2O => AMP + L-Asparagine + L-Glutamate + H+ + Diphosphate | cytosol | 6.3.5.4 | WP_060459096.1 | -
Asparagine synthetase | L-Aspartate + ATP + Ammonium => AMP + L-Asparagine + H+ + Diphosphate | cytosol | 6.3.1.1 | asnA [WP_056969924_1] | -

Genes: WP_060459184.1, WP_060459429.1, WP_060459096.1, asnA

Subsystem: Alanine and Aspartate Metabolism